L-histidine biosynthesis in Streptomyces arboris

Class: Amino-acid biosynthesis. Proteins placed by automatic annotation (unreviewed entries).

Sub-pathway: L-histidine from 5-phospho-alpha-D-ribose 1-diphosphate
Step 1 of 9: ATP phosphoribosyltransferase (EC 2.4.2.17). Genes: hisG (F5983_24995, A0A5N5EG66)
  1-(5-phospho-beta-D-ribosyl)-ATP + diphosphate = 5-phospho-alpha-D-ribose 1-diphosphate + ATP [RHEA:18473]
Step 2 of 9: phosphoribosyl-ATP diphosphatase (EC 3.6.1.31). Genes: hisE (F5983_24990, A0A5N5EGE2)
  1-(5-phospho-beta-D-ribosyl)-ATP + H2O = 1-(5-phospho-beta-D-ribosyl)-5'-AMP + diphosphate + H(+) [RHEA:22828]
Step 3 of 9: phosphoribosyl-AMP cyclohydrolase (EC 3.5.4.19); phosphoribosyl-ATP diphosphatase (EC 3.6.1.31). Genes: hisI (F5983_28520, A0A5N5EH81)
  1-(5-phospho-beta-D-ribosyl)-5'-AMP + H2O = 1-(5-phospho-beta-D-ribosyl)-5-[(5-phospho-beta-D-ribosylamino)methylideneamino]imidazole-4-carboxamide [RHEA:20049]
  1-(5-phospho-beta-D-ribosyl)-ATP + H2O = 1-(5-phospho-beta-D-ribosyl)-5'-AMP + diphosphate + H(+) [RHEA:22828]
Step 4 of 9: 1-(5-phosphoribosyl)-5-[(5-phosphoribosylamino)methylideneamino]imidazole-4-carboxamide isomerase (EC 5.3.1.16); phosphoribosylanthranilate isomerase (EC 5.3.1.24). Genes: priA (F5983_28555, A0A5N5EEE2)
  1-(5-phospho-beta-D-ribosyl)-5-[(5-phospho-beta-D-ribosylamino)methylideneamino]imidazole-4-carboxamide = 5-[(5-phospho-1-deoxy-D-ribulos-1-ylimino)methylamino]-1-(5-phospho-beta-D-ribosyl)imidazole-4-carboxamide [RHEA:15469]
  N-(5-phospho-beta-D-ribosyl)anthranilate = 1-(2-carboxyphenylamino)-1-deoxy-D-ribulose 5-phosphate [RHEA:21540]
Step 5 of 9: imidazole glycerol-phosphate synthase (EC 4.3.2.10). Genes: hisF (F5983_28545, A0A5N5ESW0)
  5-[(5-phospho-1-deoxy-D-ribulos-1-ylimino)methylamino]-1-(5-phospho-beta-D-ribosyl)imidazole-4-carboxamide + L-glutamine = D-erythro-1-(imidazol-4-yl)glycerol 3-phosphate + 5-amino-1-(5-phospho-beta-D-ribosyl)imidazole-4-carboxamide + L-glutamate + H(+) [RHEA:24793]
Step 5 of 9: imidazole glycerol-phosphate synthase (EC 4.3.2.10); glutaminase (EC 3.5.1.2). Genes: hisH (F5983_28560, A0A5N5EF12)
  5-[(5-phospho-1-deoxy-D-ribulos-1-ylimino)methylamino]-1-(5-phospho-beta-D-ribosyl)imidazole-4-carboxamide + L-glutamine = D-erythro-1-(imidazol-4-yl)glycerol 3-phosphate + 5-amino-1-(5-phospho-beta-D-ribosyl)imidazole-4-carboxamide + L-glutamate + H(+) [RHEA:24793]
  L-glutamine + H2O = L-glutamate + NH4(+) [RHEA:15889]
Step 6 of 9: imidazoleglycerol-phosphate dehydratase (EC 4.2.1.19). Genes: hisB (F5983_28565, A0A5N5EE46)
  D-erythro-1-(imidazol-4-yl)glycerol 3-phosphate = 3-(imidazol-4-yl)-2-oxopropyl phosphate + H2O [RHEA:11040]
Step 7 of 9: histidinol-phosphate transaminase (EC 2.6.1.9). Genes: hisC (F5983_28570, A0A5N5EE57)
  L-histidinol phosphate + 2-oxoglutarate = 3-(imidazol-4-yl)-2-oxopropyl phosphate + L-glutamate [RHEA:23744]
Step 8 of 9: histidinol-phosphatase (EC 3.1.3.15). Genes: hisN (F5983_32370, A0A5N5EFG1)
  L-histidinol phosphate + H2O = L-histidinol + phosphate [RHEA:14465]
Step 9 of 9: histidinol dehydrogenase (EC 1.1.1.23). Genes: hisD (F5983_28575, A0A5N5EJM4)
  L-histidinol + 2 NAD(+) + H2O = L-histidine + 2 NADH + 3 H(+) [RHEA:20641]
